Anaplerotic Reactions in Rhizobium oryzae B4P
Subsystem of EMBL GEMs Rhizobium oryzae B4P, a genome-scale metabolic model of Rhizobium oryzae B4P. It holds 6 reactions and 8 genes.
The model file names no subsystems; reactions are grouped by the subsystem or pathway that their identifiers have in BiGG, VMH, KEGG or MetaCyc, so a group may be only a fragment of its pathway.

1. Isocitrate lyase, EC 4.1.3.1
   Isocitrate -> Glyoxylate + Succinate  (cytosol)
   Genes: WP_085422388.1

2. Malate synthase, EC 2.3.3.9
   Acetyl-CoA + Glyoxylate + H2O -> Coenzyme A + H+ + L-Malate  (cytosol)
   Genes: WP_085421647.1

3. Malic enzyme (NADP), EC 1.1.1.40
   L-Malate + Nicotinamide adenine dinucleotide phosphate -> CO2 + Nicotinamide adenine dinucleotide phosphate - reduced + Pyruvate  (cytosol)
   Genes: WP_085422123.1 or WP_085424328.1

4. Inorganic diphosphatase, EC 3.6.1.1
   H2O + Diphosphate -> H+ + 2 Phosphate  (cytosol)
   Genes: WP_085419684.1 or WP_085423371.1 or WP_085424159.1

5. Inorganic triphosphatase, EC 3.6.1.25
   H2O + Inorganic triphosphate -> H+ + Phosphate + Diphosphate  (cytosol)
   Genes: WP_085423371.1 or WP_085424159.1

6. Phosphoenolpyruvate carboxykinase, EC 4.1.1.49
   ATP + Oxaloacetate -> ADP + CO2 + Phosphoenolpyruvate  (cytosol)
   Genes: WP_085421634.1